A KEGG organism pathway
Organism: Chlorobaculum tepidum (Prokaryotes > Bacteria > Chlorobiota > Chlorobaculum)
Derived from the reference map by orthology, which does not show that the pathway is active here.

## Reaction sequence 1
(1) D-Glucose 1-phosphate => dTDP-glucose. dTTP + D-Glucose 1-phosphate <=> Diphosphate + dTDP-glucose (R02328, EC 2.7.7.24). Catalysed by glucose-1-phosphate thymidylyltransferase: CT0727, rfbA (CT0305).
(2) dTDP-glucose => dTDP-4-oxo-6-deoxy-D-glucose. dTDP-glucose <=> dTDP-4-oxo-6-deoxy-D-glucose + H2O (R06513, EC 4.2.1.46). Catalysed by dTDP-glucose 4,6-dehydratase: rfbB (CT0308).
(3) dTDP-4-oxo-6-deoxy-D-glucose <=> dTDP-4-dehydro-beta-L-rhamnose (R06514, EC 5.1.3.13). Catalysed by dTDP-4-dehydrorhamnose 3,5-epimerase: rfbC (CT0306).
(4) dTDP-4-dehydro-beta-L-rhamnose => dTDP-L-rhamnose. dTDP-L-rhamnose + NADP+ <=> dTDP-4-dehydro-beta-L-rhamnose + NADPH + H+ (R02777, EC 1.1.1.133). Catalysed by dTDP-4-dehydrorhamnose reductase: rfbD (CT0307).

## Reaction sequence 2 (genes listed for only part of it)
(1) UDP-N-acetyl-alpha-D-glucosamine => UDP-N-acetyl-2-amino-2-deoxy-D-glucuronate. UDP-N-acetyl-alpha-D-glucosamine + 2 NAD+ + H2O <=> UDP-N-acetyl-2-amino-2-deoxy-D-glucuronate + 2 NADH + 2 H+ (R00421, EC 1.1.1.136). Catalysed by UDP-N-acetyl-D-glucosamine/UDP-N-acetyl-D-galactosamine dehydrogenase: CT0227.
(2) UDP-N-acetyl-2-amino-2-deoxy-D-glucuronate <=> UDP-N-acetyl-D-galactosaminuronic acid. Reaction R08706. No gene is listed for this step.
(3) From the substrate of step 1: UDP-N-acetyl-alpha-D-glucosamine => UDP-N-acetyl-D-galactosamine. Reaction R00418. No gene is listed for this step.
(4) UDP-N-acetyl-D-galactosamine => UDP-N-acetyl-D-galactosaminuronic acid. UDP-N-acetyl-D-galactosamine + 2 NAD+ + H2O <=> UDP-N-acetyl-D-galactosaminuronic acid + 2 NADH + 2 H+ (R06894, EC 1.1.1.-). Catalysed by UDP-N-acetyl-D-glucosamine/UDP-N-acetyl-D-galactosamine dehydrogenase: CT0227.

## Further reactions
* UDP-glucose => UDP-glucuronate. UDP-glucose + H2O + 2 NAD+ <=> UDP-glucuronate + 2 NADH + 2 H+ (R00286, EC 1.1.1.22). Catalysed by UDPglucose 6-dehydrogenase: CT1177.
* N-Acetyl-D-mannosamine 6-phosphate <=> N-Acetylneuraminate 9-phosphate. N-Acetylneuraminate 9-phosphate + Orthophosphate <=> N-Acetyl-D-mannosamine 6-phosphate + Phosphoenolpyruvate + H2O (R04435, EC 2.5.1.56). Catalysed by N-acetylneuraminate synthase: CT0825.
* N-Acetyl-D-mannosamine => N-Acetylneuraminate. N-Acetylneuraminate + Orthophosphate <=> N-Acetyl-D-mannosamine + Phosphoenolpyruvate + H2O (R01804, EC 2.5.1.56). Catalysed by N-acetylneuraminate synthase: CT0825.
* D-Mannose 1-phosphate <=> GDP-mannose. GTP + D-Mannose 1-phosphate <=> Diphosphate + GDP-mannose (R00885, EC 2.7.7.13). Catalysed by mannose-1-phosphate guanylyltransferase: CT2159; mannose-1-phosphate guanylyltransferase / mannose-6-phosphate isomerase: CT0309.

## Other genes on the map
* galE (CT0024): UDP-glucose 4-epimerase [K01784; EC 5.1.3.2]
* CT0230: NAD-dependent epimerase/dehydratase [K08679; EC 5.1.3.6]
* CT0260: phosphoglucomutase/phosphomannomutase [K01840; EC 5.4.2.8]

## Compounds on the reference map, across all species
UDP-glucose; UDP-N-acetyl-alpha-D-glucosamine; UDP-alpha-D-galactose; D-Fructose 6-phosphate; GDP-mannose; D-Glucose 1-phosphate; CMP-N-acetylneuraminate; UDP-glucuronate; UDP-N-acetyl-D-galactosamine; N-Acetylneuraminate; D-Mannose 6-phosphate; GDP-L-fucose; CDP-glucose; UDP-D-galacturonate; D-Mannose 1-phosphate; N-Acetyl-D-mannosamine; dTDP-4-dehydro-beta-L-rhamnose; dTDP-glucose; UDP-N-acetyl-D-mannosamine; CDP-4-dehydro-6-deoxy-D-glucose; GDP-4-dehydro-6-deoxy-D-mannose; CDP-abequose; UDP-L-iduronate; GDP-6-deoxy-D-talose; GDP-6-deoxy-D-mannose; dTDP-6-deoxy-beta-L-talose; dTDP-L-rhamnose; CDP-3,6-dideoxy-D-glucose; CDP-3,6-dideoxy-D-mannose; UDP-alpha-D-galactofuranose; dTDP-4-amino-4,6-dideoxy-D-glucose; CDP-4-dehydro-3,6-dideoxy-D-glucose; dTDP-4-amino-4,6-dideoxy-D-galactose; N-Acetyl-alpha-D-glucosamine 1-phosphate; UDP-N-acetyl-2-amino-2-deoxy-D-glucuronate; UDP-2-acetamido-4-dehydro-2,6-dideoxyglucose; UDP-2-acetamido-4-amino-2,4,6-trideoxy-alpha-D-glucose; dTDP-4-acetamido-4,6-dideoxy-D-glucose; UDP-N-acetyl-D-mannosaminouronate; dTDP-D-fucose; dTDP-4-oxo-6-deoxy-D-glucose; dTDP-3-oxo-6-deoxy-D-glucose; dTDP-3-amino-3,6-dideoxy-D-glucose; UDP-N-acetyl-D-galactosaminuronic acid; CDP-4-dehydro-3,6-dideoxy-D-glucose epimer; CDP-ascarylose; UDP-2,3-diacetamido-2,3-dideoxy-alpha-D-glucuronate; UDP-2,3-diacetamido-2,3-dideoxy-alpha-D-mannuronate; UDP-2-acetamido-2,6-dideoxy-beta-L-arabino-hexos-4-ulose; dTDP-3-amino-3,6-dideoxy-alpha-D-galactopyranose; dTDP-3-dehydro-6-deoxy-alpha-D-galactopyranose; UDP-4-amino-4,6-dideoxy-N-acetyl-beta-L-altrosamine; UDP-2,4-bis(acetamido)-2,4,6-trideoxy-beta-L-altropyranose; 2,4-Bis(acetamido)-2,4,6-trideoxy-beta-L-altropyranose; Pseudaminic acid; CMP-pseudaminic acid; dTDP-3-acetamido-3,6-dideoxy-alpha-D-galactopyranose; UDP-2-acetamido-3-amino-2,3-dideoxy-alpha-D-glucuronate; UDP-2-acetamido-2-deoxy-alpha-D-ribo-hex-3-uluronate; dTDP-4-acetamido-4,6-dideoxy-alpha-D-galactose; GDP-4-dehydro-3,6-dideoxy-alpha-D-mannose; GDP-beta-L-colitose; GDP-4-amino-4,6-dideoxy-alpha-D-mannose; GDP-4-acetamido-4,6-dideoxy-alpha-D-mannose; dTDP-alpha-D-fucofuranose; UDP-2-acetamido-2,6-dideoxy-beta-L-talose; UDP-2-acetamido-2,6-dideoxy-beta-L-lyxo-4-hexulose; UDP-N-acetyl-beta-L-fucosamine; UDP-2-acetamido-2-deoxy-alpha-D-galacturonamide; UDP-2,3-dideoxy-2-acetamido-3-acetamidino-alpha-D-mannuronic acid; UDP-2-acetamido-4-(D-alanylamino)-2,4,6-trideoxy-alpha-D-glucopyranose; UDP-2-acetamido-4-(D-alanylamino)-2,4,6-trideoxy-alpha-D-mannopyranose; 2-Acetamido-4-(D-alanylamino)-2,4,6-trideoxy-D-mannopyranose; 5-N-Acetyl-7-N-(D-alanyl)-legionaminic acid; CMP-5-N-acetyl-7-N-(D-alanyl)-legionaminic acid; UDP-2,4-diacetamido-2,4,6-trideoxy-beta-L-idose; UDP-2,4-diacetamido-2,4,6-trideoxy-beta-L-gulose; 2,4-Diacetamido-2,4,6-trideoxy-beta-L-gulose; 5,7-Diacetamido-3,5,7,9-tetradeoxy-L-glycero-D-galacto-non-2-ulosonic acid; CMP-5,7-diacetamido-3,5,7,9-tetradeoxy-L-glycero-D-galacto-non-2-ulosonic acid; dTDP-3-acetamido-3,6-dideoxy-alpha-D-glucose; UDP-2-acetamido-2,6-dideoxy-beta-L-mannose; UDP-2-acetamido-2,6-dideoxy-beta-L-glucose; UDP-2-acetamido-2,6-dideoxy-alpha-D-galactose; UDP-2-acetamido-2,6-dideoxy-alpha-D-glucose; UDP-2,6-dideoxy-2-acetamidino-beta-L-galactose; UDP-4-amino-4,6-dideoxy-N-acetyl-beta-L-idosamine; GDP-N-formyl-alpha-D-perosamine; UDP-2-acetamido-4-amino-2,4,6-trideoxy-D-galactose; UDP-2-acetamido-2-deoxy-L-altruronic acid

The pathway described above: O-Antigen nucleotide sugar biosynthesis - Chlorobaculum tepidum
KEGG pathway cte00541
Class: Metabolism > Glycan biosynthesis and metabolism

The O-antigen is a repetitive glycan polymer with a repeat unit of two to six sugar residues, and comprises the outermost and immunogenic domain of the lipopolysaccharide (map00540). Most of the sugar residues are derived from nucleotide sugars and the genes for their biosynthesis seem to be well conserved among Gram-negative bacterial species. They include UDP-sugars synthesized from Glc-1P via UDP-Glc or from GlcNAc-1P via UDP-GlcNAc, GDP-sugars synthesized from Fru-6P via GDP-Man, and dTDP-sugars and CDP-sugars synthesized from Glc-1P via dTDP-Glc and CDP-Glc, respectively. CMP-sugars are also synthesized from UDP-GlcNAc. The O-antigen nucleotide sugar biosynthesis genes often form gene clusters with glycosyltransferase genes and other processing genes such as for translocation and polymerization.

## Modules complete in this genome
* CMP-KDO biosynthesis, ribulose-5P => CMP-KDO (M00063)
* ADP-LDmanHep biosynthesis, sedoheptulose-7P => ADP-LDmanHep (M00064)
* dTDP-L-Rha biosynthesis, Glc-1P => dTDP-L-Rha (M00793)

## Related pathways
* Amino sugar and nucleotide sugar metabolism
